Carbohydrate-active enzymes of one genome, by CAZy family (locus or protein name [GenBank protein]).
Glycoside Hydrolases (GH) in 8 proteins; GlycosylTransferases (GT) in 13 proteins; Carbohydrate Esterases (CE) in 2 proteins; Carbohydrate-Binding Modules (CBM) in 14 proteins

GH3 (1): CPRO_04360 (NagZ) [AMJ40045.1]
GH13 (1): CPRO_13520 (TvaI) [AMJ40945.1]
GH23 (1): CPRO_08930 (SlT) [AMJ40493.1]
GH26 (1): CPRO_01510 [AMJ39775.1]
GH77 (1): CPRO_02100 (MalQ) [AMJ39833.1]
GH190 (1): CPRO_15780 [AMJ41171.1]
GT2 (1): CPRO_03130 [AMJ39935.1]
GT4 (3): CPRO_04910 (MgS) [AMJ40099.1]; CPRO_26250 (Epsd_1) [AMJ42173.1]; CPRO_26280 (Epsd_2) [AMJ42176.1]
GT5 (1): CPRO_03510 (GlgA) [AMJ39967.1]
GT26 (1): CPRO_26240 (TagA) [AMJ42172.1]
GT28 (1): CPRO_27150 (MurG) [AMJ42263.1]
GT35 (1): CPRO_28860 (GlgP) [AMJ42419.1]
GT51 (1): CPRO_13600 (MrcA) [AMJ40953.1]
GT119 (3): CPRO_11990 (Ftsw_3) [AMJ40792.1]; CPRO_00970 (Ftsw_1) [AMJ39721.1]; CPRO_08350 (Ftsw_2) [AMJ40435.1]
GT121 (1): CPRO_26290 (MurJ) [AMJ42177.1]
CE4 (2): CPRO_27370 (PdaC) [AMJ42283.1]; CPRO_14270 (PdaA) (fragment) [AMJ41020.1]
CBM32 (2): CPRO_17640 [AMJ41352.1]; CPRO_16600 [AMJ41250.1]
CBM48+GH13 (1): CPRO_02670 (GlgB) [AMJ39890.1]
CBM50 (8): CPRO_27580 [AMJ42304.1]; CPRO_15470 [AMJ41140.1]; CPRO_08580 [AMJ40458.1]; CPRO_28740 [AMJ42415.1]; CPRO_22630 (YneA) [AMJ41830.1]; CPRO_04800 [AMJ40089.1]; CPRO_08000 (YfkN) [AMJ40401.1]; CPRO_28950 [AMJ42428.1]
CBM50+CBM50+GH18 (1): CPRO_04140 (YaaH) [AMJ40023.1]
CBM54 (2): CPRO_11750 (Anca_1) [AMJ40768.1]; CPRO_28550 [AMJ42396.1]

This is Anaerotignum propionicum DSM 1682 X2.